Glycerol degradation via glycerol kinase pathway in Streptohalobacillus salinus

Class: Polyol metabolism. Proteins placed by automatic annotation (unreviewed entries).

Sub-pathway: sn-glycerol 3-phosphate from glycerol
Step 1 of 1: glycerol kinase (EC 2.7.1.30). Genes: glpK (DES38_10167, A0A2V3WHE4)
  glycerol + ATP = sn-glycerol 3-phosphate + ADP + H(+) [RHEA:21644]

Sub-pathway: glycerone phosphate from sn-glycerol 3-phosphate (anaerobic route)
Step 1 of 1: glycerol-3-phosphate dehydrogenase (EC 1.1.5.3). Genes: DES38_10594 (A0A2V3WAP4)
  a quinone + sn-glycerol 3-phosphate = dihydroxyacetone phosphate + a quinol [RHEA:18977]
